Fatty acid beta-oxidation in Nitrosospira lacus

Class: Lipid metabolism. Proteins placed by automatic annotation (unreviewed entries).

Member: long-chain-acyl-CoA dehydrogenase (EC 1.3.8.8); medium-chain acyl-CoA dehydrogenase (EC 1.3.8.7). Genes: fadE (EBAPG3_002350, A0A1W6SLN7)
  a long-chain 2,3-saturated fatty acyl-CoA + oxidized [electron-transfer flavoprotein] + H(+) = a long-chain (2E)-enoyl-CoA + reduced [electron-transfer flavoprotein] [RHEA:17721]
  a medium-chain 2,3-saturated fatty acyl-CoA + oxidized [electron-transfer flavoprotein] + H(+) = a medium-chain (2E)-enoyl-CoA + reduced [electron-transfer flavoprotein] [RHEA:14477]
Member: 3-hydroxyacyl-CoA dehydrogenase (EC 1.1.1.35). Genes: EBAPG3_002365 (A0A1W6ST47)
  a (3S)-3-hydroxyacyl-CoA + NAD(+) = a 3-oxoacyl-CoA + NADH + H(+) [RHEA:22432]
